Pathway: Staurosporine biosynthesis - Trichophyton benhamiae
KEGG pathway abe00404
Organism: Trichophyton benhamiae (Eukaryotes > Fungi > Ascomycetes > Eurotiomycetes)
The steps and any description are KEGG's general ones. This genome's genes are matched to them by orthology.
Class: Metabolism > Biosynthesis of other secondary metabolites

[Reactions]
  Roquefortine D <=> Roquefortine C (R12440, EC 1.-.-.-). Catalysed by gliotoxin/aspirochlorine/mycotoxins biosynthesis cytochrome P450 monooxygenase: ARB_03093, ARB_07857.
  Histidyltryptophyldiketopiperazine <=> Dehydrohistidyltryptophyldiketopiperazine (R12438, EC 1.-.-.-). Catalysed by gliotoxin/aspirochlorine/mycotoxins biosynthesis cytochrome P450 monooxygenase: ARB_03093, ARB_07857.
